# Cucsa.112760 targets

Organism: Cucumis sativus
Source: PlantRegMap
Method: promoter scan with the factor's binding motif, no further support

Genes with the motif in their promoter (1270):
Cucsa.074490, Cucsa.352530, Cucsa.257490, Cucsa.319410, Cucsa.083520, Cucsa.032090, Cucsa.317890, Cucsa.112010, Cucsa.285260, Cucsa.096300, Cucsa.111730, Cucsa.300740, Cucsa.304190, Cucsa.362820, Cucsa.240590, Cucsa.241070, Cucsa.362310, Cucsa.066640, Cucsa.145320, Cucsa.228280, Cucsa.101760, Cucsa.012580, Cucsa.124850, Cucsa.356730, Cucsa.397610,
Cucsa.337060, Cucsa.132240, Cucsa.306660, Cucsa.018430, Cucsa.212840, Cucsa.395880, Cucsa.005230, Cucsa.385450, Cucsa.106820, Cucsa.136400, Cucsa.247280, Cucsa.103050, Cucsa.254380, Cucsa.100830, Cucsa.002640, Cucsa.097370, Cucsa.288970, Cucsa.162580, Cucsa.103400, Cucsa.088040, Cucsa.105610, Cucsa.177180, Cucsa.218810, Cucsa.079800, Cucsa.083090,
Cucsa.195660, Cucsa.374300, Cucsa.356350, Cucsa.280620, Cucsa.122770, Cucsa.092430, Cucsa.005430, Cucsa.169830, Cucsa.387990, Cucsa.057760, Cucsa.311650, Cucsa.155270, Cucsa.103550, Cucsa.151220, Cucsa.022910, Cucsa.378560, Cucsa.176400, Cucsa.088640, Cucsa.105350, Cucsa.144140, Cucsa.271470, Cucsa.162670, Cucsa.090360, Cucsa.155020, Cucsa.185260,
Cucsa.330610, Cucsa.162690, Cucsa.120950, Cucsa.163640, Cucsa.045090, Cucsa.258150, Cucsa.396070, Cucsa.050990, Cucsa.004630, Cucsa.325880, Cucsa.169490, Cucsa.364920, Cucsa.360000, Cucsa.120790, Cucsa.169050, Cucsa.019880, Cucsa.250520, Cucsa.240790, Cucsa.100820, Cucsa.320940, Cucsa.286720, Cucsa.034650, Cucsa.111770, Cucsa.126680, Cucsa.163040,
Cucsa.237570, Cucsa.313080, Cucsa.337560, Cucsa.310650, Cucsa.074740, Cucsa.265800, Cucsa.219110, Cucsa.213070, Cucsa.130730, Cucsa.153310, Cucsa.169470, Cucsa.063760, Cucsa.075280, Cucsa.248390, Cucsa.052860, Cucsa.194000, Cucsa.145520, Cucsa.249950, Cucsa.300540, Cucsa.300580, Cucsa.157040, Cucsa.038100, Cucsa.172310, Cucsa.304260, Cucsa.042800,
Cucsa.358470, Cucsa.363090, Cucsa.136410, Cucsa.346000, Cucsa.339570, Cucsa.126510, Cucsa.056050, Cucsa.199720, Cucsa.192380, Cucsa.130060, Cucsa.321840, Cucsa.050840, Cucsa.342900, Cucsa.126000, Cucsa.185480, Cucsa.388230, Cucsa.339960, Cucsa.236970, Cucsa.048290, Cucsa.199970, Cucsa.009330, Cucsa.193130, Cucsa.089620, Cucsa.255410, Cucsa.345740,
Cucsa.365110, Cucsa.258730, Cucsa.127610, Cucsa.205650, Cucsa.293900, Cucsa.120360, Cucsa.065510, Cucsa.053460, Cucsa.311090, Cucsa.199870, Cucsa.012180, Cucsa.105620, Cucsa.113680, Cucsa.359730, Cucsa.392160, Cucsa.142360, Cucsa.334190, Cucsa.180630, Cucsa.038550, Cucsa.271100, Cucsa.166310, Cucsa.378720, Cucsa.076530, Cucsa.119380, Cucsa.178410,
Cucsa.251920, Cucsa.154500, Cucsa.106670, Cucsa.065430, Cucsa.105800, Cucsa.098300, Cucsa.143380, Cucsa.149140, Cucsa.078710, Cucsa.133030, Cucsa.083220, Cucsa.097180, Cucsa.306850, Cucsa.382000, Cucsa.097480, Cucsa.129790, Cucsa.164830, Cucsa.117180, Cucsa.090910, Cucsa.254600, Cucsa.327140, Cucsa.133420, Cucsa.011960, Cucsa.089810, Cucsa.164940,
Cucsa.058810, Cucsa.279430, Cucsa.347920, Cucsa.284740, Cucsa.093700, Cucsa.007860, Cucsa.245390, Cucsa.283800, Cucsa.179760, Cucsa.312110, Cucsa.169390, Cucsa.266090, Cucsa.383670, Cucsa.312510, Cucsa.101990, Cucsa.041680, Cucsa.311130, Cucsa.289070, Cucsa.160670, Cucsa.053530, Cucsa.192640, Cucsa.109260, Cucsa.013950, Cucsa.096050, Cucsa.131900,
Cucsa.256540, Cucsa.341480, Cucsa.343000, Cucsa.193380, Cucsa.342840, Cucsa.132250, Cucsa.394370, Cucsa.176820, Cucsa.230750, Cucsa.053660, Cucsa.031380, Cucsa.252590, Cucsa.095050, Cucsa.240610, Cucsa.011760, Cucsa.143810, Cucsa.044520, Cucsa.394460, Cucsa.319430, Cucsa.202160, Cucsa.053430, Cucsa.092470, Cucsa.283520, Cucsa.254880, Cucsa.338370,
Cucsa.181750, Cucsa.132050, Cucsa.348320, Cucsa.141970, Cucsa.285120, Cucsa.065530, Cucsa.220100, Cucsa.266110, Cucsa.241120, Cucsa.103030, Cucsa.180580, Cucsa.202270, Cucsa.137680, Cucsa.398110, Cucsa.239630, Cucsa.176770, Cucsa.360530, Cucsa.025250, Cucsa.169260, Cucsa.129370, Cucsa.312250, Cucsa.311880, Cucsa.322800, Cucsa.232390, Cucsa.357490,
Cucsa.237630, Cucsa.109800, Cucsa.219450, Cucsa.266130, Cucsa.356770, Cucsa.127860, Cucsa.165160, Cucsa.193400, Cucsa.103000, Cucsa.155300, Cucsa.128220, Cucsa.282860, Cucsa.017360, Cucsa.101800, Cucsa.202550, Cucsa.107620, Cucsa.341330, Cucsa.387830, Cucsa.322630, Cucsa.180590, Cucsa.058100, Cucsa.116240, Cucsa.075730, Cucsa.002580, Cucsa.116700,
Cucsa.184360, Cucsa.043720, Cucsa.160300, Cucsa.286280, Cucsa.395530, Cucsa.195740, Cucsa.283640, Cucsa.180170, Cucsa.009340, Cucsa.108180, Cucsa.127410, Cucsa.058390, Cucsa.184680, Cucsa.144070, Cucsa.109630, Cucsa.046070, Cucsa.093840, Cucsa.181740, Cucsa.055410, Cucsa.089190, Cucsa.107250, Cucsa.097980, Cucsa.248890, Cucsa.048020, Cucsa.309030,
Cucsa.104420, Cucsa.234870, Cucsa.394380, Cucsa.396050, Cucsa.193250, Cucsa.126480, Cucsa.176600, Cucsa.394680, Cucsa.047980, Cucsa.234090, Cucsa.067280, Cucsa.337570, Cucsa.174380, Cucsa.129580, Cucsa.326910, Cucsa.042750, Cucsa.037080, Cucsa.178100, Cucsa.196830, Cucsa.265840, Cucsa.012740, Cucsa.266040, Cucsa.244480, Cucsa.133450, Cucsa.218750,
Cucsa.111760, Cucsa.119730, Cucsa.292620, Cucsa.250040, Cucsa.221820, Cucsa.303360, Cucsa.220240, Cucsa.079490, Cucsa.089640, Cucsa.258930, Cucsa.192360, Cucsa.132190, Cucsa.241240, Cucsa.195180, Cucsa.011270, Cucsa.185790, Cucsa.101380, Cucsa.076380, Cucsa.185360, Cucsa.169430, Cucsa.175830, Cucsa.291660, Cucsa.363020, Cucsa.342510, Cucsa.034830,
Cucsa.321500, Cucsa.096090, Cucsa.031390, Cucsa.271330, Cucsa.011540, Cucsa.307300, Cucsa.161840, Cucsa.251040, Cucsa.086160, Cucsa.066560, Cucsa.147750, Cucsa.212270, Cucsa.281620, Cucsa.108770, Cucsa.123030, Cucsa.163070, Cucsa.094310, Cucsa.127520, Cucsa.249890, Cucsa.010990, Cucsa.240720, Cucsa.341130, Cucsa.313090, Cucsa.308710, Cucsa.220080,
Cucsa.225670, Cucsa.313470, Cucsa.050860, Cucsa.185730, Cucsa.196390, Cucsa.130800, Cucsa.056140, Cucsa.087630, Cucsa.090590, Cucsa.383320, Cucsa.051910, Cucsa.267100, Cucsa.046640, Cucsa.288950, Cucsa.175380, Cucsa.139590, Cucsa.116370, Cucsa.118880, Cucsa.117750, Cucsa.308070, Cucsa.144330, Cucsa.241710, Cucsa.124480, Cucsa.201970, Cucsa.359870,
Cucsa.219570, Cucsa.178300, Cucsa.395100, Cucsa.283880, Cucsa.189380, Cucsa.111780, Cucsa.147940, Cucsa.111250, Cucsa.086400, Cucsa.394400, Cucsa.363700, Cucsa.020150, Cucsa.075300, Cucsa.352970, Cucsa.230720, Cucsa.223440, Cucsa.219610, Cucsa.178920, Cucsa.326160, Cucsa.059360, Cucsa.081980, Cucsa.362660, Cucsa.099820, Cucsa.165690, Cucsa.346040,
Cucsa.205140, Cucsa.098480, Cucsa.283390, Cucsa.378390, Cucsa.053690, Cucsa.060530, Cucsa.143470, Cucsa.098900, Cucsa.148720, Cucsa.062060, Cucsa.130170, Cucsa.311520, Cucsa.256890, Cucsa.394360, Cucsa.107630, Cucsa.371810, Cucsa.352600, Cucsa.342610, Cucsa.291680, Cucsa.122890, Cucsa.143150, Cucsa.124310, Cucsa.374320, Cucsa.079080, Cucsa.122100,
Cucsa.165850, Cucsa.114870, Cucsa.307220, Cucsa.121870, Cucsa.206600, Cucsa.084540, Cucsa.017490, Cucsa.105440, Cucsa.123060, Cucsa.097760, Cucsa.125430, Cucsa.308160, Cucsa.243790, Cucsa.002310, Cucsa.147340, Cucsa.067140, Cucsa.001390, Cucsa.071050, Cucsa.093450, Cucsa.051140, Cucsa.205570, Cucsa.249970, Cucsa.207660, Cucsa.219210, Cucsa.115490,
Cucsa.309050, Cucsa.351000, Cucsa.286770, Cucsa.254440, Cucsa.377860, Cucsa.094950, Cucsa.341120, Cucsa.109240, Cucsa.118410, Cucsa.349540, Cucsa.135880, Cucsa.058080, Cucsa.062070, Cucsa.072890, Cucsa.317130, Cucsa.107100, Cucsa.114840, Cucsa.342470, Cucsa.021660, Cucsa.179880, Cucsa.398190, Cucsa.340240, Cucsa.266330, Cucsa.336940, Cucsa.162090,
Cucsa.173570, Cucsa.242640, Cucsa.174850, Cucsa.383470, Cucsa.047740, Cucsa.291610, Cucsa.124180, Cucsa.277640, Cucsa.364390, Cucsa.061680, Cucsa.197980, Cucsa.097080, Cucsa.213350, Cucsa.105580, Cucsa.058330, Cucsa.298430, Cucsa.393020, Cucsa.118680, Cucsa.335480, Cucsa.177010, Cucsa.197720, Cucsa.238090, Cucsa.095130, Cucsa.157050, Cucsa.176570,
Cucsa.226910, Cucsa.195420, Cucsa.047210, Cucsa.158010, Cucsa.086270, Cucsa.096260, Cucsa.334800, Cucsa.365500, Cucsa.248990, Cucsa.302370, Cucsa.212200, Cucsa.374370, Cucsa.337300, Cucsa.137400, Cucsa.238160, Cucsa.157800, Cucsa.266240, Cucsa.310490, Cucsa.175870, Cucsa.138390, Cucsa.012910, Cucsa.356910, Cucsa.365160, Cucsa.034480, Cucsa.120480,
Cucsa.188110, Cucsa.259150, Cucsa.043400, Cucsa.043440, Cucsa.102670, Cucsa.366540, Cucsa.032390, Cucsa.124840, Cucsa.222620, Cucsa.097880, Cucsa.166760, Cucsa.272350, Cucsa.280520, Cucsa.236600, Cucsa.107990, Cucsa.067540, Cucsa.140350, Cucsa.005250, Cucsa.288770, Cucsa.118790, Cucsa.242340, Cucsa.117050, Cucsa.271910, Cucsa.278460, Cucsa.265700,
Cucsa.109540, Cucsa.073980, Cucsa.242160, Cucsa.156040, Cucsa.240750, Cucsa.134700, Cucsa.116670, Cucsa.130580, Cucsa.032640, Cucsa.356370, Cucsa.083280, Cucsa.157160, Cucsa.352480, Cucsa.098920, Cucsa.172150, Cucsa.195060, Cucsa.091660, Cucsa.249990, Cucsa.066000, Cucsa.018290, Cucsa.273320, Cucsa.205190, Cucsa.249940, Cucsa.312990, Cucsa.002950,
Cucsa.112110, Cucsa.178230, Cucsa.337980, Cucsa.042670, Cucsa.249960, Cucsa.067070, Cucsa.337270, Cucsa.051200, Cucsa.052750, Cucsa.188670, Cucsa.180020, Cucsa.107160, Cucsa.085650, Cucsa.308720, Cucsa.326220, Cucsa.258520, Cucsa.241440, Cucsa.124460, Cucsa.032650, Cucsa.235760, Cucsa.283820, Cucsa.362150, Cucsa.202290, Cucsa.139750, Cucsa.089780,
Cucsa.362490, Cucsa.258830, Cucsa.121780, Cucsa.316800, Cucsa.308470, Cucsa.103040, Cucsa.328000, Cucsa.012730, Cucsa.149380, Cucsa.074600, Cucsa.322200, Cucsa.384930, Cucsa.012010, Cucsa.319780, Cucsa.327200, Cucsa.158430, Cucsa.338070, Cucsa.161230, Cucsa.321760, Cucsa.115620, Cucsa.248450, Cucsa.157730, Cucsa.352670, Cucsa.143860, Cucsa.356930,
Cucsa.116970, Cucsa.123930, Cucsa.248410, Cucsa.003210, Cucsa.278480, Cucsa.352550, Cucsa.088610, Cucsa.046270, Cucsa.197270, Cucsa.385970, Cucsa.283100, Cucsa.184600, Cucsa.275840, Cucsa.333900, Cucsa.399990, Cucsa.373500, Cucsa.041530, Cucsa.034840, Cucsa.255220, Cucsa.061600, Cucsa.248310, Cucsa.234380, Cucsa.307320, Cucsa.157760, Cucsa.101310,
Cucsa.088190, Cucsa.011820, Cucsa.360250, Cucsa.090600, Cucsa.148690, Cucsa.252940, Cucsa.394880, Cucsa.350730, Cucsa.158450, Cucsa.185210, Cucsa.364990, Cucsa.334280, Cucsa.078450, Cucsa.096760, Cucsa.096620, Cucsa.055360, Cucsa.184980, Cucsa.033640, Cucsa.302820, Cucsa.162990, Cucsa.117660, Cucsa.239760, Cucsa.307360, Cucsa.235510, Cucsa.312340,
Cucsa.302810, Cucsa.167280, Cucsa.298530, Cucsa.094260, Cucsa.176870, Cucsa.119930, Cucsa.193220, Cucsa.032120, Cucsa.242490, Cucsa.302030, Cucsa.256110, Cucsa.271440, Cucsa.076290, Cucsa.148360, Cucsa.134370, Cucsa.244190, Cucsa.256420, Cucsa.359700, Cucsa.394640, Cucsa.337240, Cucsa.108420, Cucsa.308350, Cucsa.388420, Cucsa.388200, Cucsa.139460,
Cucsa.277290, Cucsa.143000, Cucsa.077210, Cucsa.394520, Cucsa.378680, Cucsa.184700, Cucsa.258940, Cucsa.268290, Cucsa.129100, Cucsa.219660, Cucsa.078750, Cucsa.284670, Cucsa.257020, Cucsa.231920, Cucsa.232530, Cucsa.103740, Cucsa.328230, Cucsa.043530, Cucsa.202070, Cucsa.197190, Cucsa.198550, Cucsa.281910, Cucsa.122980, Cucsa.135620, Cucsa.165590,
Cucsa.277730, Cucsa.107770, Cucsa.325210, Cucsa.219590, Cucsa.172930, Cucsa.099840, Cucsa.395120, Cucsa.205470, Cucsa.043070, Cucsa.383580, Cucsa.309460, Cucsa.272550, Cucsa.054140, Cucsa.373220, Cucsa.106990, Cucsa.046440, Cucsa.135190, Cucsa.075580, Cucsa.126210, Cucsa.139530, Cucsa.058270, Cucsa.303780, Cucsa.339440, Cucsa.236100, Cucsa.394290,
Cucsa.137100, Cucsa.254640, Cucsa.117890, Cucsa.165980, Cucsa.281540, Cucsa.026470, Cucsa.383540, Cucsa.011780, Cucsa.386090, Cucsa.177160, Cucsa.101540, Cucsa.152080, Cucsa.250490, Cucsa.104060, Cucsa.280690, Cucsa.057770, Cucsa.092420, Cucsa.110020, Cucsa.098350, Cucsa.192990, Cucsa.373490, Cucsa.153040, Cucsa.176290, Cucsa.353080, Cucsa.005400,
Cucsa.340170, Cucsa.321710, Cucsa.124050, Cucsa.124500, Cucsa.168250, Cucsa.138160, Cucsa.355580, Cucsa.219260, Cucsa.378830, Cucsa.095140, Cucsa.365040, Cucsa.205450, Cucsa.396130, Cucsa.254150, Cucsa.273260, Cucsa.011230, Cucsa.217800, Cucsa.112790, Cucsa.372060, Cucsa.296910, Cucsa.113280, Cucsa.142410, Cucsa.397310, Cucsa.252950, Cucsa.086030,
Cucsa.095430, Cucsa.334620, Cucsa.302600, Cucsa.364680, Cucsa.102590, Cucsa.385110, Cucsa.253690, Cucsa.303570, Cucsa.105560, Cucsa.079400, Cucsa.090220, Cucsa.395840, Cucsa.341830, Cucsa.337790, Cucsa.291650, Cucsa.084440, Cucsa.148640, Cucsa.033120, Cucsa.048710, Cucsa.234860, Cucsa.178140, Cucsa.322740, Cucsa.236650, Cucsa.034620, Cucsa.258750,
Cucsa.054550, Cucsa.111960, Cucsa.095030, Cucsa.011690, Cucsa.340770, Cucsa.045280, Cucsa.201290, Cucsa.100110, Cucsa.132370, Cucsa.041850, Cucsa.043090, Cucsa.352290, Cucsa.139710, Cucsa.213080, Cucsa.177090, Cucsa.342250, Cucsa.341280, Cucsa.257560, Cucsa.117020, Cucsa.121710, Cucsa.059800, Cucsa.192400, Cucsa.058430, Cucsa.271200, Cucsa.184340,
Cucsa.394590, Cucsa.135150, Cucsa.083730, Cucsa.158610, Cucsa.079120, Cucsa.027630, Cucsa.332690, Cucsa.353290, Cucsa.119070, Cucsa.066800, Cucsa.120670, Cucsa.132890, Cucsa.137460, Cucsa.313620, Cucsa.116400, Cucsa.258120, Cucsa.234120, Cucsa.157820, Cucsa.301840, Cucsa.153360, Cucsa.011600, Cucsa.153300, Cucsa.395260, Cucsa.103350, Cucsa.031480,
Cucsa.112690, Cucsa.051210, Cucsa.115600, Cucsa.012130, Cucsa.045040, Cucsa.134640, Cucsa.232630, Cucsa.289040, Cucsa.055980, Cucsa.006320, Cucsa.235570, Cucsa.187490, Cucsa.180440, Cucsa.302930, Cucsa.300700, Cucsa.086710, Cucsa.145060, Cucsa.180490, Cucsa.077170, Cucsa.283930, Cucsa.368380, Cucsa.386820, Cucsa.333870, Cucsa.156030, Cucsa.240620,
Cucsa.237000, Cucsa.197390, Cucsa.004940, Cucsa.107610, Cucsa.099550, Cucsa.399980, Cucsa.189560, Cucsa.096440, Cucsa.072690, Cucsa.249390, Cucsa.092520, Cucsa.394500, Cucsa.004570, Cucsa.070840, Cucsa.078870, Cucsa.044540, Cucsa.048830, Cucsa.113360, Cucsa.205330, Cucsa.312800, Cucsa.360010, Cucsa.357660, Cucsa.056520, Cucsa.358590, Cucsa.163080,
Cucsa.283450, Cucsa.086260, Cucsa.319570, Cucsa.340990, Cucsa.205430, Cucsa.207330, Cucsa.228060.1, Cucsa.313510, Cucsa.394430, Cucsa.083740, Cucsa.088650, Cucsa.066020, Cucsa.167530, Cucsa.105330, Cucsa.388600, Cucsa.086050, Cucsa.240730, Cucsa.235530, Cucsa.213360, Cucsa.133480, Cucsa.089060, Cucsa.178980, Cucsa.365560, Cucsa.332390, Cucsa.124690,
Cucsa.341590, Cucsa.073970, Cucsa.350700, Cucsa.157970, Cucsa.173410, Cucsa.128910, Cucsa.114330, Cucsa.379770, Cucsa.201160, Cucsa.273270, Cucsa.309440, Cucsa.044460, Cucsa.077400, Cucsa.185900, Cucsa.059120, Cucsa.198880, Cucsa.122070, Cucsa.158410, Cucsa.099150, Cucsa.237690, Cucsa.054250, Cucsa.092370, Cucsa.011460, Cucsa.340830, Cucsa.349610,
Cucsa.142730, Cucsa.123200, Cucsa.275530, Cucsa.363460, Cucsa.046160, Cucsa.395200, Cucsa.053320, Cucsa.332700, Cucsa.387750, Cucsa.114850, Cucsa.388670, Cucsa.130000, Cucsa.395410, Cucsa.170640, Cucsa.302480, Cucsa.232100, Cucsa.139220, Cucsa.079320, Cucsa.116680, Cucsa.067570, Cucsa.256710, Cucsa.350950, Cucsa.126160, Cucsa.352650, Cucsa.247000,
Cucsa.325810, Cucsa.391730, Cucsa.088200, Cucsa.135380, Cucsa.357420, Cucsa.122240, Cucsa.291730, Cucsa.353140, Cucsa.248480, Cucsa.180410, Cucsa.242430, Cucsa.031990, Cucsa.219070, Cucsa.016990, Cucsa.169450, Cucsa.364560, Cucsa.067270, Cucsa.198030, Cucsa.046410, Cucsa.056220, Cucsa.352940, Cucsa.176240, Cucsa.220270, Cucsa.055420, Cucsa.158440,
Cucsa.090300, Cucsa.091290, Cucsa.383760, Cucsa.326120, Cucsa.129540, Cucsa.124280, Cucsa.200350, Cucsa.313060, Cucsa.079380, Cucsa.198370, Cucsa.034570, Cucsa.137570, Cucsa.363340, Cucsa.342440, Cucsa.049010, Cucsa.124470, Cucsa.042530, Cucsa.306530, Cucsa.107290, Cucsa.096790, Cucsa.069460, Cucsa.149470, Cucsa.332650, Cucsa.011950, Cucsa.103420,
Cucsa.263520, Cucsa.058980, Cucsa.095040, Cucsa.362460, Cucsa.097270, Cucsa.109860, Cucsa.081210, Cucsa.138790, Cucsa.049960, Cucsa.200040, Cucsa.148200, Cucsa.161790, Cucsa.097830, Cucsa.244490, Cucsa.054260, Cucsa.178800, Cucsa.139360, Cucsa.237440, Cucsa.251080, Cucsa.394450, Cucsa.155950, Cucsa.359690, Cucsa.177170, Cucsa.046760, Cucsa.122710,
Cucsa.327840, Cucsa.375470, Cucsa.177040, Cucsa.153490, Cucsa.029470, Cucsa.005370, Cucsa.338410, Cucsa.103110, Cucsa.029550, Cucsa.152670, Cucsa.042720, Cucsa.079690, Cucsa.249380, Cucsa.088660, Cucsa.146850, Cucsa.285430, Cucsa.102940, Cucsa.251260, Cucsa.001090, Cucsa.112590, Cucsa.320400, Cucsa.098440, Cucsa.050930, Cucsa.067010, Cucsa.303610,
Cucsa.388530, Cucsa.321650, Cucsa.074410, Cucsa.237330, Cucsa.177270, Cucsa.185590, Cucsa.352770, Cucsa.327110, Cucsa.133050, Cucsa.055390, Cucsa.163050, Cucsa.160280, Cucsa.285800, Cucsa.321480, Cucsa.023960, Cucsa.385440, Cucsa.169420, Cucsa.398200, Cucsa.219940, Cucsa.386630, Cucsa.282740, Cucsa.085930, Cucsa.116820, Cucsa.321050, Cucsa.302310,
Cucsa.065940, Cucsa.272340, Cucsa.078920, Cucsa.172970, Cucsa.185150, Cucsa.273350, Cucsa.218390, Cucsa.125490, Cucsa.132610, Cucsa.320800, Cucsa.232510, Cucsa.397370, Cucsa.069410, Cucsa.311770, Cucsa.127970, Cucsa.379810, Cucsa.011350, Cucsa.126170, Cucsa.387780, Cucsa.032050, Cucsa.232550, Cucsa.300640, Cucsa.133230, Cucsa.075640, Cucsa.210980,
Cucsa.157530, Cucsa.392150, Cucsa.353300, Cucsa.363590, Cucsa.083750, Cucsa.199800, Cucsa.176970, Cucsa.284000, Cucsa.258000, Cucsa.048910, Cucsa.392070, Cucsa.366650, Cucsa.072610, Cucsa.308120, Cucsa.125360, Cucsa.092330, Cucsa.348880, Cucsa.251360, Cucsa.359630, Cucsa.198230, Cucsa.135730, Cucsa.193000, Cucsa.144180, Cucsa.102730, Cucsa.193430,
Cucsa.156880, Cucsa.219880, Cucsa.009170, Cucsa.256130, Cucsa.312100, Cucsa.054180, Cucsa.142430, Cucsa.193460, Cucsa.126710, Cucsa.106500, Cucsa.312380, Cucsa.067130, Cucsa.104890, Cucsa.343080, Cucsa.353160, Cucsa.310630, Cucsa.394990, Cucsa.259920, Cucsa.101140, Cucsa.197360, Cucsa.340780, Cucsa.117350, Cucsa.112230, Cucsa.086210, Cucsa.308400,
Cucsa.126940, Cucsa.056980, Cucsa.137750, Cucsa.363150, Cucsa.311400, Cucsa.239810, Cucsa.005560, Cucsa.283770, Cucsa.393980, Cucsa.137690, Cucsa.092760, Cucsa.120820, Cucsa.352630, Cucsa.088010, Cucsa.241910, Cucsa.386660, Cucsa.212700, Cucsa.348590, Cucsa.265710, Cucsa.179660
